Pectin degradation in Botrytis paeoniae

Class: Glycan metabolism. Proteins placed by automatic annotation (unreviewed entries).

Sub-pathway: 2-dehydro-3-deoxy-D-gluconate from pectin
Step 1 of 5: pectinesterase (EC 3.1.1.11). Genes: BPAE_0197g00100 (A0A4Z1FAN7), BPAE_0155g00020 (A0A4Z1FCZ1), BPAE_0071g00050 (A0A4Z1FLW9), BPAE_0012g00050 (A0A4Z1G6A6)
  [(1->4)-alpha-D-galacturonosyl methyl ester](n) + n H2O = [(1->4)-alpha-D-galacturonosyl](n) + n methanol + n H(+) [RHEA:22380]

Not placed at a step:
Other members. Genes: BPAE_0002g00320 (A0A4Z1G9Y5)
